A KEGG organism pathway
Organism: Aeromonas rivipollensis (Prokaryotes > Bacteria > other Gammaproteobacteria > Aeromonas)
The steps and any description are KEGG's general ones. This genome's genes are matched to them by orthology.

[Reaction sequence 1 (genes listed for only part of it)]
1. Sulfur-carrier protein => Adenylyl-[sulfur-carrier protein]. Sulfur-carrier protein + ATP <=> Adenylyl-[sulfur-carrier protein] + Diphosphate (R07459, EC 2.7.7.73). Catalysed by sulfur carrier protein ThiS adenylyltransferase: C7N77_02395.
2. Adenylyl-[sulfur-carrier protein] => Thiocarboxy-[sulfur-carrier protein]. [Enzyme]-S-sulfanylcysteine + Adenylyl-[sulfur-carrier protein] + Reduced acceptor <=> AMP + Thiocarboxy-[sulfur-carrier protein] + [Enzyme]-cysteine + Acceptor (R07461, EC 2.8.1.4). Catalysed by tRNA uracil 4-sulfurtransferase: C7N77_17215.
3. New starting compound: L-Tyrosine => Iminoglycine. L-Tyrosine + S-Adenosyl-L-methionine + Reduced acceptor <=> Iminoglycine + 4-Cresol + 5'-Deoxyadenosine + L-Methionine + Acceptor (R10246, EC 4.1.99.19). Catalysed by 2-iminoacetate synthase: C7N77_02380.
4. 1-Deoxy-D-xylulose 5-phosphate + Iminoglycine + Thiocarboxy-[sulfur-carrier protein] => 2-[(2R,5Z)-2-Carboxy-4-methylthiazol-5(2H)-ylidene]ethyl phosphate. 1-Deoxy-D-xylulose 5-phosphate + Iminoglycine + Thiocarboxy-[sulfur-carrier protein] <=> 2-[(2R,5Z)-2-Carboxy-4-methylthiazol-5(2H)-ylidene]ethyl phosphate + Sulfur-carrier protein + 2 H2O (R10247, EC 2.8.1.10). Catalysed by thiazole synthase: C7N77_02385.
5. 2-[(2R,5Z)-2-Carboxy-4-methylthiazol-5(2H)-ylidene]ethyl phosphate => 2-(2-Carboxy-4-methylthiazol-5-yl)ethyl phosphate. Reaction R09977. No gene is listed for this step.
6. New starting compound: Aminoimidazole ribotide => 4-Amino-2-methyl-5-(phosphooxymethyl)pyrimidine. Aminoimidazole ribotide + S-Adenosyl-L-methionine <=> 4-Amino-2-methyl-5-(phosphooxymethyl)pyrimidine + 5'-Deoxyadenosine + L-Methionine + Formate + CO (R03472, EC 4.1.99.17). Catalysed by phosphomethylpyrimidine synthase: C7N77_02405.
7. 4-Amino-2-methyl-5-(phosphooxymethyl)pyrimidine => 4-Amino-5-hydroxymethyl-2-methylpyrimidine diphosphate. ATP + 4-Amino-2-methyl-5-(phosphooxymethyl)pyrimidine <=> ADP + 4-Amino-5-hydroxymethyl-2-methylpyrimidine diphosphate (R04509, EC 2.7.4.7). Catalysed by hydroxymethylpyrimidine kinase / phosphomethylpyrimidine kinase / thiamine-phosphate diphosphorylase: C7N77_02400.
8. 4-Amino-5-hydroxymethyl-2-methylpyrimidine diphosphate + 2-(2-Carboxy-4-methylthiazol-5-yl)ethyl phosphate => Thiamin monophosphate. 4-Amino-5-hydroxymethyl-2-methylpyrimidine diphosphate + 2-(2-Carboxy-4-methylthiazol-5-yl)ethyl phosphate <=> Thiamin monophosphate + Diphosphate + CO2 (R10712, EC 2.5.1.3). Catalysed by hydroxymethylpyrimidine kinase / phosphomethylpyrimidine kinase / thiamine-phosphate diphosphorylase: C7N77_02400.
9. Thiamin monophosphate => Thiamin diphosphate. ATP + Thiamin monophosphate <=> ADP + Thiamin diphosphate (R00617, EC 2.7.4.16). Catalysed by thiamine-monophosphate kinase: C7N77_19945.

[Reaction sequence 2 (genes listed for only part of it)]
1. 5-(2-Hydroxyethyl)-4-methylthiazole => 4-Methyl-5-(2-phosphooxyethyl)thiazole. Reaction R04448. No gene is listed for this step.
2. New starting compound: 4-Amino-5-hydroxymethyl-2-methylpyrimidine => 4-Amino-2-methyl-5-(phosphooxymethyl)pyrimidine. ATP + 4-Amino-5-hydroxymethyl-2-methylpyrimidine <=> ADP + 4-Amino-2-methyl-5-(phosphooxymethyl)pyrimidine (R03471, EC 2.7.1.49). Catalysed by hydroxymethylpyrimidine kinase / phosphomethylpyrimidine kinase / thiamine-phosphate diphosphorylase: C7N77_02400.
3. 4-Amino-2-methyl-5-(phosphooxymethyl)pyrimidine => 4-Amino-5-hydroxymethyl-2-methylpyrimidine diphosphate. Reaction R04509 (C7N77_02400), as in step 7 of reaction sequence 1.
4. 4-Amino-5-hydroxymethyl-2-methylpyrimidine diphosphate + 4-Methyl-5-(2-phosphooxyethyl)thiazole => Thiamin monophosphate. 4-Amino-5-hydroxymethyl-2-methylpyrimidine diphosphate + 4-Methyl-5-(2-phosphooxyethyl)thiazole <=> Diphosphate + Thiamin monophosphate (R03223, EC 2.5.1.3). Catalysed by hydroxymethylpyrimidine kinase / phosphomethylpyrimidine kinase / thiamine-phosphate diphosphorylase: C7N77_02400.

[Further reactions]
  Thiamin monophosphate => Thiamine. Thiamin monophosphate + H2O <=> Thiamine + Orthophosphate (R02135, EC 3.1.3.1, 3.1.3.100). Catalysed by alkaline phosphatase: C7N77_11475, C7N77_11480; ribosome biogenesis GTPase / thiamine phosphate phosphatase: C7N77_20505.
  Thiamin diphosphate => Thiamin monophosphate. Thiamin diphosphate + H2O <=> Thiamin monophosphate + Orthophosphate (R00615, EC 3.6.1.-). Catalysed by ribosome biogenesis GTPase / thiamine phosphate phosphatase: C7N77_20505.
  Thiamin diphosphate => Thiamin triphosphate. Thiamin diphosphate + ADP <=> Thiamin triphosphate + AMP (R11319, EC 2.7.4.3). Catalysed by adenylate kinase: C7N77_16155.
  Thiamine => Thiamin monophosphate. ATP + Thiamine <=> ADP + Thiamin monophosphate (R02134, EC 2.7.1.89). Catalysed by thiamine kinase: C7N77_16505.
  D-Glyceraldehyde 3-phosphate + Pyruvate => 1-Deoxy-D-xylulose 5-phosphate. Pyruvate + D-Glyceraldehyde 3-phosphate <=> 1-Deoxy-D-xylulose 5-phosphate + CO2 (R05636, EC 2.2.1.7). Catalysed by 1-deoxy-D-xylulose-5-phosphate synthase: C7N77_19915.
  [Enzyme]-cysteine + L-Cysteine => [Enzyme]-S-sulfanylcysteine. [Enzyme]-cysteine + L-Cysteine <=> [Enzyme]-S-sulfanylcysteine + L-Alanine (R07460, EC 2.8.1.7). Catalysed by cysteine desulfurase: C7N77_12670.

This pathway is Thiamine metabolism - Aeromonas rivipollensis.
KEGG pathway arv00730
Class: Metabolism > Metabolism of cofactors and vitamins

[Modules complete in this genome]
  Thiamine biosynthesis, prokaryotes, AIR (+ DXP/tyrosine) => TMP/TPP (M00127)
